Fatty acid biosynthesis in Columba livia

Class: Lipid metabolism. Proteins placed by automatic annotation (unreviewed entries).

Member: 3-hydroxyacyl-[acyl-carrier-protein] dehydratase (EC 4.2.1.59); 3-oxoacyl-[acyl-carrier-protein] reductase (EC 1.1.1.100); beta-ketoacyl-[acyl-carrier-protein] synthase I (EC 2.3.1.41); [acyl-carrier-protein] S-malonyltransferase (EC 2.3.1.39); enoyl-[acyl-carrier-protein] reductase (NADPH, Re-specific) (EC 1.3.1.39); enoyl-[acyl-carrier-protein] reductase (EC 1.3.1.104); oleoyl-[acyl-carrier-protein] hydrolase (EC 3.1.2.14); [acyl-carrier-protein] S-acetyltransferase (EC 2.3.1.38). Genes: FASN (A306_00012171, A0A2I0LMU2)
  a (3R)-hydroxyacyl-[ACP] = a (2E)-enoyl-[ACP] + H2O [RHEA:13097]
  (3R)-hydroxydecanoyl-[ACP] = (2E)-decenoyl-[ACP] + H2O [RHEA:41860]
  a (3R)-hydroxyacyl-[ACP] + NADP(+) = a 3-oxoacyl-[ACP] + NADPH + H(+) [RHEA:17397]
  a fatty acyl-[ACP] + malonyl-[ACP] + H(+) = a 3-oxoacyl-[ACP] + holo-[ACP] + CO2 [RHEA:22836]
  holo-[ACP] + malonyl-CoA = malonyl-[ACP] + CoA [RHEA:41792]
  hexanoyl-[ACP] + malonyl-[ACP] + H(+) = 3-oxooctanoyl-[ACP] + holo-[ACP] + CO2 [RHEA:41836]
  decanoyl-[ACP] + malonyl-[ACP] + H(+) = 3-oxododecanoyl-[ACP] + holo-[ACP] + CO2 [RHEA:41868]
  dodecanoyl-[ACP] + malonyl-[ACP] + H(+) = 3-oxotetradecanoyl-[ACP] + holo-[ACP] + CO2 [RHEA:41884]
  octanoyl-[ACP] + malonyl-[ACP] + H(+) = 3-oxodecanoyl-[ACP] + holo-[ACP] + CO2 [RHEA:41852]
  tetradecanoyl-[ACP] + malonyl-[ACP] + H(+) = 3-oxohexadecanoyl-[ACP] + holo-[ACP] + CO2 [RHEA:41900]
  butanoyl-[ACP] + malonyl-[ACP] + H(+) = 3-oxohexanoyl-[ACP] + holo-[ACP] + CO2 [RHEA:41820]
  a 2,3-saturated acyl-[ACP] + NADP(+) = a (2E)-enoyl-[ACP] + NADPH + H(+) [RHEA:22564]
  (3R)-hydroxyhexadecanoyl-[ACP] = (2E)-hexadecenoyl-[ACP] + H2O [RHEA:41908]
  3-oxohexanoyl-[ACP] + NADPH + H(+) = (3R)-hydroxyhexanoyl-[ACP] + NADP(+) [RHEA:41824]
  hexadecanoyl-[ACP] + malonyl-[ACP] + H(+) = 3-oxooctadecanoyl-[ACP] + holo-[ACP] + CO2 [RHEA:41916]
  3-oxohexadecanoyl-[ACP] + NADPH + H(+) = (3R)-hydroxyhexadecanoyl-[ACP] + NADP(+) [RHEA:41904]
  (3R)-hydroxyoctanoyl-[ACP] = (2E)-octenoyl-[ACP] + H2O [RHEA:41844]
  (2E)-butenoyl-[ACP] + NADPH + H(+) = butanoyl-[ACP] + NADP(+) [RHEA:41812]
  3-oxooctanoyl-[ACP] + NADPH + H(+) = (3R)-hydroxyoctanoyl-[ACP] + NADP(+) [RHEA:41840]
  (3R)-hydroxytetradecanoyl-[ACP] = (2E)-tetradecenoyl-[ACP] + H2O [RHEA:41892]
  (3R)-hydroxydodecanoyl-[ACP] = (2E)-dodecenoyl-[ACP] + H2O [RHEA:41876]
  3-oxobutanoyl-[ACP] + NADPH + H(+) = (3R)-hydroxybutanoyl-[ACP] + NADP(+) [RHEA:41804]
  (3R)-hydroxyhexanoyl-[ACP] = (2E)-hexenoyl-[ACP] + H2O [RHEA:41828]
  3-oxodecanoyl-[ACP] + NADPH + H(+) = (3R)-hydroxydecanoyl-[ACP] + NADP(+) [RHEA:41856]
  (3R)-hydroxybutanoyl-[ACP] = (2E)-butenoyl-[ACP] + H2O [RHEA:41808]
  hexadecanoyl-[ACP] + H2O = hexadecanoate + holo-[ACP] + H(+) [RHEA:41932]
  (2E)-hexenoyl-[ACP] + NADPH + H(+) = hexanoyl-[ACP] + NADP(+) [RHEA:41832]
  (2E)-hexadecenoyl-[ACP] + NADPH + H(+) = hexadecanoyl-[ACP] + NADP(+) [RHEA:41912]
  tetradecanoyl-[ACP] + H2O = tetradecanoate + holo-[ACP] + H(+) [RHEA:30123]
  holo-[ACP] + acetyl-CoA = acetyl-[ACP] + CoA [RHEA:41788]
  (2E)-octadecenoyl-[ACP] + NADPH + H(+) = octadecanoyl-[ACP] + NADP(+) [RHEA:41928]
  3-oxododecanoyl-[ACP] + NADPH + H(+) = (3R)-hydroxydodecanoyl-[ACP] + NADP(+) [RHEA:41872]
  (2E)-decenoyl-[ACP] + NADPH + H(+) = decanoyl-[ACP] + NADP(+) [RHEA:41864]
  (2E)-dodecenoyl-[ACP] + NADPH + H(+) = dodecanoyl-[ACP] + NADP(+) [RHEA:41880]
  acetyl-[ACP] + malonyl-[ACP] + H(+) = 3-oxobutanoyl-[ACP] + holo-[ACP] + CO2 [RHEA:41800]
  3-oxotetradecanoyl-[ACP] + NADPH + H(+) = (3R)-hydroxytetradecanoyl-[ACP] + NADP(+) [RHEA:41888]
  3-oxooctadecanoyl-[ACP] + NADPH + H(+) = (3R)-hydroxyoctadecanoyl-[ACP] + NADP(+) [RHEA:41920]
  (2E)-tetradecenoyl-[ACP] + NADPH + H(+) = tetradecanoyl-[ACP] + NADP(+) [RHEA:41896]
  (2E)-octenoyl-[ACP] + NADPH + H(+) = octanoyl-[ACP] + NADP(+) [RHEA:41848]
  (3R)-hydroxyoctadecanoyl-[ACP] = (2E)-octadecenoyl-[ACP] + H2O [RHEA:41924]
Member: very-long-chain 3-oxoacyl-CoA synthase (EC 2.3.1.199). Genes: ELOVL7 (A306_00010710, A0A2I0M597), ELOVL1 (A306_00004098, A0A2I0MC50)
  a very-long-chain acyl-CoA + malonyl-CoA + H(+) = a very-long-chain 3-oxoacyl-CoA + CO2 + CoA [RHEA:32727]
Member: very-long-chain 3-oxoacyl-CoA synthase (EC 2.3.1.199). Genes: ELOVL6 (A306_00009480, A0A2I0M927)
  a very-long-chain acyl-CoA + malonyl-CoA + H(+) = a very-long-chain 3-oxoacyl-CoA + CO2 + CoA [RHEA:32727]
  hexadecanoyl-CoA + malonyl-CoA + H(+) = 3-oxooctadecanoyl-CoA + CO2 + CoA [RHEA:35315]
  (9Z)-octadecenoyl-CoA + malonyl-CoA + H(+) = 3-oxo-(11Z)-eicosenoyl-CoA + CO2 + CoA [RHEA:36511]
  (9Z,12Z,15Z)-octadecatrienoyl-CoA + malonyl-CoA + H(+) = (11Z,14Z,17Z)-3-oxoeicosatrienoyl-CoA + CO2 + CoA [RHEA:36523]
  (9Z,12Z)-octadecadienoyl-CoA + malonyl-CoA + H(+) = (11Z,14Z)-3-oxoicosa-11,14-dienoyl-CoA + CO2 + CoA [RHEA:36503]
  (9Z)-hexadecenoyl-CoA + malonyl-CoA + H(+) = 3-oxo-(11Z)-octadecenoyl-CoA + CO2 + CoA [RHEA:39675]
  tetradecanoyl-CoA + malonyl-CoA + H(+) = 3-oxohexadecanoyl-CoA + CO2 + CoA [RHEA:39167]
  dodecanoyl-CoA + malonyl-CoA + H(+) = 3-oxotetradecanoyl-CoA + CO2 + CoA [RHEA:60140]
Member: [acyl-carrier-protein] S-malonyltransferase (EC 2.3.1.39). Genes: MCAT (A306_00004366, A0A2I0MK95), A306_00002491 (A0A2I0MR36)
  holo-[ACP] + malonyl-CoA = malonyl-[ACP] + CoA [RHEA:41792]
Member: very-long-chain (3R)-3-hydroxyacyl-CoA dehydratase (EC 4.2.1.134). Genes: HACD4 (A306_00013078, A0A2I0LRM6), HACD3 (A306_00005631, A0A2I0MDI4), HACD2 (A306_00006645, A0A2I0MGD8), HACD1 (A306_00002531, A0A2I0MRB7)
  a very-long-chain (3R)-3-hydroxyacyl-CoA = a very-long-chain (2E)-enoyl-CoA + H2O [RHEA:45812]
  (3R)-hydroxyhexadecanoyl-CoA = (2E)-hexadecenoyl-CoA + H2O [RHEA:39159]
